Organism: Neospora caninum. Proteins placed by automatic annotation (unreviewed entries).

Member: glycine hydroxymethyltransferase (EC 2.1.2.1). Genes: NCLIV_049400 (F0VKB0)
  (6R)-5,10-methylene-5,6,7,8-tetrahydrofolate + glycine + H2O = (6S)-5,6,7,8-tetrahydrofolate + L-serine [RHEA:15481]

Pathway: tetrahydrofolate interconversion (one-carbon metabolism) in Neospora caninum.
